Gut microbiome atlas model msp_1194: Propanoate metabolism
Organism: unclassified Lachnoclostridium (metagenomic species pangenome msp_1194)
8 reactions.
The model file names no subsystems; reactions are grouped by the subsystem or pathway that their identifiers have in BiGG, VMH, KEGG or MetaCyc, so a group may be only a fragment of its pathway.

- Methylisocitrate → Pyruvate + Succinate in the cytosol. (2S,3R)-3-Hydroxybutane-1,2,3-tricarboxylate pyruvate-lyase (EC 4.1.3.30), no gene assigned.
- NADH + H+ + 2-Oxobutyrate → NAD + 2-Hydroxybutyrate in the cytosol. 2-Hydroxybutyrate:NAD+ oxidoreductase (EC 1.1.1.27), no gene assigned.
- NADH + H+ + L-Lactaldehyde → NAD + 1,2-Propanediol in the cytosol. Propane-1,2-diol:NAD+ oxidoreductase (EC 1.1.1.77), no gene assigned.
- NADH + H+ + Propanal → NAD + Optal in the cytosol. Propane-1,3-diol:NAD+ 1-oxidoreductase (EC 1.1.1.202), no gene assigned.
- CoA + 2-Oxobutyrate → Formate + Propionyl-CoA in the cytosol. Acetyl-CoA:formate C-acetyltransferase (EC 2.3.1.54), no gene assigned.
- Phosphate + H+ + Propionyl-CoA ⇌ CoA + Propionyl phosphate in the cytosol. acetyl-CoA:phosphate acetyltransferase (EC 2.3.1.8), no gene assigned.
- ADP + Propionyl phosphate → ATP + H+ + Propionate in the cytosol. ATP:acetate phosphotransferase (EC 2.7.2.1, 2.7.2.15), no gene assigned.
- Propionyl-CoA + Electron-transferring flavoprotein ⇌ Acrylyl-CoA + Reduced electron-transferring flavoprotein in the cytosol. Propanoyl-CoA:(acceptor) 2,3-oxidoreductase (EC 1.3.99.3), no gene assigned.